Organism: Aquisalibacillus elongatus. Proteins placed by automatic annotation (unreviewed entries).

Sub-pathway: 1-deoxy-D-xylulose 5-phosphate from D-glyceraldehyde 3-phosphate and pyruvate
Step 1 of 1: 1-deoxy-D-xylulose-5-phosphate synthase (EC 2.2.1.7). Genes: dxs (EDC24_0556, A0A3N5C842)
  D-glyceraldehyde 3-phosphate + pyruvate + H(+) = 1-deoxy-D-xylulose 5-phosphate + CO2 [RHEA:12605]

Pathway: 1-deoxy-D-xylulose 5-phosphate biosynthesis (metabolic intermediate biosynthesis) in Aquisalibacillus elongatus.
